One subsystem of Gut microbiome atlas model msp_1137, a genome-scale metabolic model of unclassified Blautia (metagenomic species pangenome msp_1137): 16 reactions.
The model file names no subsystems; reactions are grouped by the subsystem or pathway that their identifiers have in BiGG, VMH, KEGG or MetaCyc, so a group may be only a fragment of its pathway.

1. L-Serine hydro-lyase (adding indoleglycerol-phosphate), EC 4.2.1.20
   L-Serine + indol → H2O + L-Tryptophan  (cytosol)

2. L-Arogenate hydro-lyase (decarboxylating), EC 4.2.1.51, 4.2.1.91
   H+ + Pretyrosine → H2O + CO2 + L-Phenylalanine  (cytosol)

3. Phosphoenolpyruvate:D-erythrose-4-phosphate, EC 2.5.1.54, 4.1.2.15
   H2O + Phosphoenolpyruvate + D-Erythrose4-phosphate → Phosphate + H+ + DAHP  (cytosol)

4. 2-Dehydro-3-deoxy-D-arabino-heptonate 7-phosphate phosphate-lyase, EC 4.2.3.4, 4.6.1.3
   DAHP → Phosphate + H+ + 5-Dehydroquinate  (cytosol)

5. 3-Dehydroquinate hydro-lyase, EC 4.2.1.10
   5-Dehydroquinate → H2O + 3-Dehydroshikimate  (cytosol)

6. Shikimate:NADP+ 5-oxidoreductase, EC 1.1.1.25, 1.1.1.282
   NADP + Shikimate ⇌ NADPH + H+ + 3-Dehydroshikimate  (cytosol)

7. (1S,2R)-1-C-(indol-3-yl)glycerol 3-phosphate, EC 4.1.2.8, 4.2.1.20
   Glyceraldehyde3-phosphate + indol → Indoleglycerol phosphate  (cytosol)

8. ATP:shikimate 3-phosphotransferase, EC 2.7.1.71
   ATP + Shikimate → ADP + 3-phosphoshikimate  (cytosol)

9. Phosphoenolpyruvate:3-phosphoshikimate, EC 2.5.1.19
   Phosphoenolpyruvate + 3-phosphoshikimate ⇌ Phosphate + H+ + 5-O--1-Carboxyvinyl-3-phosphoshikimate  (cytosol)

10. 5-O-(1-Carboxyvinyl)-3-phosphoshikimate phosphate-lyase, EC 4.2.3.5
   5-O--1-Carboxyvinyl-3-phosphoshikimate → Phosphate + H+ + Chorismate  (cytosol)

11. Chorismate pyruvate-lyase (amino-accepting), EC 4.1.3.27
   NH3 + Chorismate → H2O + Pyruvate + H+ + Anthranilate  (cytosol)

12. N-(5-Phospho-D-ribosyl)anthranilate:pyrophosphate, EC 2.4.2.18
   Anthranilate + PRPP → PPi + N-5-phosphoribosyl-anthranilate  (cytosol)

13. Chorismate pyruvate-lyase (amino-accepting), EC 4.1.3.27
   L-Glutamine + Chorismate → Pyruvate + L-Glutamate + H+ + Anthranilate  (cytosol)

14. Chorismate pyruvatemutase, EC 5.4.99.5
   Chorismate → Prephenate  (cytosol)

15. Prephenate hydro-lyase (decarboxylating), EC 4.2.1.51, 4.2.1.91
   H+ + Prephenate → H2O + CO2 + Phenylpyruvate  (cytosol)

16. 1-(2-Carboxyphenylamino)-1-deoxy-D-ribulose-5-phosphate, EC 4.1.1.48
   H+ + 1-(2-carboxyphenylamino)-1-deoxyribulose 5-phosphate → H2O + CO2 + Indoleglycerol phosphate  (cytosol)

Subsystem: Phenylalanine, tyrosine and tryptophan biosynthesis